Murein Recycling in Bacillus wakoensis JCM 9140
Subsystem of EMBL GEMs Bacillus wakoensis JCM 9140, a genome-scale metabolic model of Bacillus wakoensis JCM 9140. It holds 18 reactions and 7 genes.
The model file names no subsystems; reactions are grouped by the subsystem or pathway that their identifiers have in BiGG, VMH, KEGG or MetaCyc, so a group may be only a fragment of its pathway.

1. Murein D,D-endopeptidase (murein4px4p) (periplasm) (MDDEP1pp)
   H2O + Two disacharide linked murein units, tetrapeptide corsslinked tetrapeptide (A2pm->D-ala) (middle of chain) => Two linked disacharide tetrapeptide murein units (uncrosslinked, middle of chain)  (periplasm)

2. Murein lytic transglycosylase (murein4p4p) (periplasm) (MLTGY1pp)
   Two linked disacharide tetrapeptide murein units (uncrosslinked, middle of chain) => 2 N-Acetyl-D-glucosamine(anhydrous)N-Acetylmuramyl-tetrapeptide  (periplasm)
   Genes: WP_034743501.1

3. N-Acetyl-D-glucosamine(anhydrous)N-Acetylmuramyl-tetrapeptide amidase (periplasm) (AGM4PApp)
   N-Acetyl-D-glucosamine(anhydrous)N-Acetylmuramyl-tetrapeptide + H2O => L-alanine-D-glutamate-meso-2,6-diaminoheptanedioate-D-alanine + N-Acetyl-D-glucosamine(anhydrous)N-Acetylmuramic acid  (periplasm)
   Genes: WP_052002177.1

4. Tetrapeptide L,D-carboxypeptidase (periplasm) (4PCPpp)
   L-alanine-D-glutamate-meso-2,6-diaminoheptanedioate-D-alanine + H2O => L-alanine-D-glutamate-meso-2,6-diaminoheptanedioate + D-Alanine  (periplasm)

5. GlcNAc-anhMurNAc transport in via proton symport (periplasm) (AGMt2pp)
   N-Acetyl-D-glucosamine(anhydrous)N-Acetylmuramic acid [periplasm] + H+ [periplasm] => N-Acetyl-D-glucosamine(anhydrous)N-Acetylmuramic acid [cytosol] + H+ [cytosol]

6. N-Acetyl-D-glucosamine(anhydrous)N-Acetylmuramyl beta -1,4-N-acetylglucosaminidase (AGMH)
   N-Acetyl-D-glucosamine(anhydrous)N-Acetylmuramic acid + H2O => N-Acetyl-D-glucosamine + 1,6-anhydrous-N-Acetylmuramate  (cytosol)

7. N-acetylglucosamine kinase (ACGAMK), EC 2.7.1.59
   N-Acetyl-D-glucosamine + ATP => N-Acetyl-D-glucosamine 6-phosphate + ADP + H+  (cytosol)

8. 1,6-anhydrous-N-Acetylmuramate kinase (ANHMK)
   1,6-anhydrous-N-Acetylmuramate + ATP + H2O => N-acetylmuramate 6-phosphate + ADP + H+  (cytosol)

9. Murein L,D-endopeptidase (murein3px3p) (periplasm) (MLDEP1pp)
   H2O + Two disacharide linked murein units, tripeptide crosslinked tripeptide (A2pm->A2pm) (middle of chain) => Two linked disacharide tripeptide murein units (uncrosslinked, middle of chain)  (periplasm)
   Genes: WP_034741065.1 or WP_034744417.1 or WP_034744820.1 or WP_052002171.1

10. Murein lytic transglycosylase (murein3p3p) (periplasm) (MLTGY3pp)
   Two linked disacharide tripeptide murein units (uncrosslinked, middle of chain) => 2 N-Acetyl-D-glucosamine(anhydrous)N-Acetylmuramyl-tripeptide  (periplasm)
   Genes: WP_034743501.1

11. N-Acetyl-D-glucosamine(anhydrous)N-Acetylmuramyl-tripeptide amidase (periplasm) (AGM3PApp)
   N-Acetyl-D-glucosamine(anhydrous)N-Acetylmuramyl-tripeptide + H2O => L-alanine-D-glutamate-meso-2,6-diaminoheptanedioate + N-Acetyl-D-glucosamine(anhydrous)N-Acetylmuramic acid  (periplasm)
   Genes: WP_052002177.1

12. GlcNAc-anhMurNAc tripeptide transport in via proton symport (periplasm) (AGM3Pt2pp)
   N-Acetyl-D-glucosamine(anhydrous)N-Acetylmuramyl-tripeptide [periplasm] + H+ [periplasm] => N-Acetyl-D-glucosamine(anhydrous)N-Acetylmuramyl-tripeptide [cytosol] + H+ [cytosol]

13. N-Acetyl-D-glucosamine(anhydrous)N-Acetylmuramyl-tripeptide amidase (AGM3PA)
   N-Acetyl-D-glucosamine(anhydrous)N-Acetylmuramyl-tripeptide + H2O => L-alanine-D-glutamate-meso-2,6-diaminoheptanedioate + N-Acetyl-D-glucosamine(anhydrous)N-Acetylmuramic acid  (cytosol)
   Genes: WP_052002177.1

14. L-alanyl-gamma-D-glutamyl-meso-diaminopimelate hydrolase (LADGMDH)
   L-alanine-D-glutamate-meso-2,6-diaminoheptanedioate + H2O => Meso-2,6-Diaminoheptanedioate + L-alanine-D-glutamate  (cytosol)

15. L-alanyl-gamma-glutamate epimerase (ALAGLUE), EC 5.1.1.20
   L-alanine-D-glutamate <=> L-alanine-L-glutamate  (cytosol)

16. L-alanyl-gamma-L-glutamate peptidase (LALGP), EC 3.4.13.18
   L-alanine-L-glutamate + H2O => L-Alanine + L-Glutamate  (cytosol)
   Genes: WP_034742339.1

17. Murein L,D-endopeptidase (murein5px3p) (periplasm) (MLDEP2pp)
   H2O + Two disacharide linked murein units, pentapeptide corsslinked tripeptide (A2pm->A2pm) (middle of chain) => Two linked disacharide pentapeptide and tripeptide murein units (uncrosslinked, middle of chain)  (periplasm)
   Genes: WP_034741065.1 or WP_034744417.1 or WP_034744820.1 or WP_052002171.1

18. Murein lytic transglycosylase (murein4p3p) (periplasm) (MLTGY2pp)
   Two linked disacharide tetrapeptide and tripeptide murein units (uncrosslinked, middle of chain) => N-Acetyl-D-glucosamine(anhydrous)N-Acetylmuramyl-tripeptide + N-Acetyl-D-glucosamine(anhydrous)N-Acetylmuramyl-tetrapeptide  (periplasm)
   Genes: WP_034743501.1

Genes: WP_052002177.1, WP_034742339.1, WP_034741065.1, WP_034744417.1, WP_034744820.1, WP_052002171.1, WP_034743501.1